Organism: Chlamydomonas reinhardtii
Source: MapMan bin assignment (MapMan 3, JGI v5.5)

Ethylene (1):
- CHLRE_12g540200v5 (uncharacterized protein)

MapMan bin: protein > synthesis > initiation;RNA > processing > RNA helicase;RNA > processing;hormone metabolism
Parent bin: protein > synthesis > initiation;RNA > processing > RNA helicase;RNA
Child terms with annotated genes: protein > synthesis > initiation;RNA > processing > RNA helicase;RNA > processing;hormone metabolism > ethylene (1)
